Terpenoid backbone biosynthesis - Acidithiobacillus ferridurans
KEGG pathway afj00900
Organism: Acidithiobacillus ferridurans (Prokaryotes > Bacteria > other Pseudomonadota > Acidithiobacillus)
The steps and any description are KEGG's general ones. This genome's genes are matched to them by orthology.
Class: Metabolism > Metabolism of terpenoids and polyketides

[C5 isoprenoid biosynthesis, non-mevalonate pathway (module M00096, partly present)]
Step 1: D-Glyceraldehyde 3-phosphate + Pyruvate <=> 1-Deoxy-D-xylulose 5-phosphate. Pyruvate + D-Glyceraldehyde 3-phosphate <=> 1-Deoxy-D-xylulose 5-phosphate + CO2 (R05636, EC 2.2.1.7). Catalysed by 1-deoxy-D-xylulose-5-phosphate synthase: AFERRID_29690.
Step 2: 1-Deoxy-D-xylulose 5-phosphate => 2-C-Methyl-D-erythritol 4-phosphate. 2-C-Methyl-D-erythritol 4-phosphate + NADP+ <=> 1-Deoxy-D-xylulose 5-phosphate + NADPH + H+ (R05688, EC 1.1.1.267). Catalysed by 1-deoxy-D-xylulose-5-phosphate reductoisomerase: AFERRID_22730.
Step 3: 2-C-Methyl-D-erythritol 4-phosphate => 4-(Cytidine 5'-diphospho)-2-C-methyl-D-erythritol. 2-C-Methyl-D-erythritol 4-phosphate + CTP <=> 4-(Cytidine 5'-diphospho)-2-C-methyl-D-erythritol + Diphosphate (R05633, EC 2.7.7.60). Catalysed by 2-C-methyl-D-erythritol 4-phosphate cytidylyltransferase: AFERRID_10370.
Step 4: 4-(Cytidine 5'-diphospho)-2-C-methyl-D-erythritol => 2-Phospho-4-(cytidine 5'-diphospho)-2-C-methyl-D-erythritol. 4-(Cytidine 5'-diphospho)-2-C-methyl-D-erythritol + ATP <=> 2-Phospho-4-(cytidine 5'-diphospho)-2-C-methyl-D-erythritol + ADP (R05634, EC 2.7.1.148). Catalysed by 4-diphosphocytidyl-2-C-methyl-D-erythritol kinase: AFERRID_07150.
Step 5: 2-Phospho-4-(cytidine 5'-diphospho)-2-C-methyl-D-erythritol => 2-C-Methyl-D-erythritol 2,4-cyclodiphosphate. 2-Phospho-4-(cytidine 5'-diphospho)-2-C-methyl-D-erythritol <=> 2-C-Methyl-D-erythritol 2,4-cyclodiphosphate + CMP (R05637, EC 4.6.1.12). Catalysed by 2-C-methyl-D-erythritol 2,4-cyclodiphosphate synthase: AFERRID_10360.
Step 6: 2-C-Methyl-D-erythritol 2,4-cyclodiphosphate => 1-Hydroxy-2-methyl-2-butenyl 4-diphosphate. 2-C-Methyl-D-erythritol 2,4-cyclodiphosphate + 2 Reduced ferredoxin <=> 1-Hydroxy-2-methyl-2-butenyl 4-diphosphate + H2O + 2 Oxidized ferredoxin (R08689, EC 1.17.7.1). Catalysed by (E)-4-hydroxy-3-methylbut-2-enyl-diphosphate synthase: AFERRID_29000. Alternatively: 1-Hydroxy-2-methyl-2-butenyl 4-diphosphate + H2O + Oxidized flavodoxin <=> 2-C-Methyl-D-erythritol 2,4-cyclodiphosphate + Reduced flavodoxin (R10859, EC 1.17.7.3). Catalysed by (E)-4-hydroxy-3-methylbut-2-enyl-diphosphate synthase: AFERRID_29000.
Step 7: 1-Hydroxy-2-methyl-2-butenyl 4-diphosphate => Isopentenyl diphosphate. 1-Hydroxy-2-methyl-2-butenyl 4-diphosphate + 2 Reduced ferredoxin + 2 H+ <=> Isopentenyl diphosphate + 2 Oxidized ferredoxin + H2O (R05884, EC 1.17.7.4). Catalysed by 4-hydroxy-3-methylbut-2-en-1-yl diphosphate reductase: AFERRID_15330.
Step 8: Isopentenyl diphosphate <=> Dimethylallyl diphosphate. Reaction R01123. No gene is listed for this step.

[C10-C20 isoprenoid biosynthesis, bacteria (module M00364, partly present)]
Step 1: Dimethylallyl diphosphate + Isopentenyl diphosphate => Geranyl diphosphate. Dimethylallyl diphosphate + Isopentenyl diphosphate <=> Diphosphate + Geranyl diphosphate (R01658, EC 2.5.1.1). Catalysed by farnesyl diphosphate synthase: AFERRID_29700.
Step 2: Geranyl diphosphate + Isopentenyl diphosphate => trans,trans-Farnesyl diphosphate. Geranyl diphosphate + Isopentenyl diphosphate <=> Diphosphate + trans,trans-Farnesyl diphosphate (R02003, EC 2.5.1.10). Catalysed by farnesyl diphosphate synthase: AFERRID_29700.
Step 3: trans,trans-Farnesyl diphosphate + Isopentenyl diphosphate => Geranylgeranyl diphosphate. Reaction R02061. No gene is listed for this step.

[Further reactions]
  trans-Anhydromevalonate 5-phosphate => Isopentenyl phosphate. trans-Anhydromevalonate 5-phosphate <=> Isopentenyl phosphate + CO2 (R12895, EC 4.1.1.126). Catalysed by flavin prenyltransferase: AFERRID_18860.
  1-Hydroxy-2-methyl-2-butenyl 4-diphosphate => Dimethylallyl diphosphate. Dimethylallyl diphosphate + 2 Oxidized ferredoxin + H2O <=> 1-Hydroxy-2-methyl-2-butenyl 4-diphosphate + 2 Reduced ferredoxin + 2 H+ (R08210, EC 1.17.7.4). Catalysed by 4-hydroxy-3-methylbut-2-en-1-yl diphosphate reductase: AFERRID_15330.
  trans,trans-Farnesyl diphosphate => di-trans,poly-cis-Undecaprenyl diphosphate. trans,trans-Farnesyl diphosphate + 8 Isopentenyl diphosphate <=> di-trans,poly-cis-Undecaprenyl diphosphate + 8 Diphosphate (R06447, EC 2.5.1.31). Catalysed by undecaprenyl diphosphate synthase: AFERRID_22710.
  trans,trans-Farnesyl diphosphate => all-trans-Octaprenyl diphosphate. trans,trans-Farnesyl diphosphate + 5 Isopentenyl diphosphate <=> all-trans-Octaprenyl diphosphate + 5 Diphosphate (R09248, EC 2.5.1.90). Catalysed by octaprenyl-diphosphate synthase: AFERRID_08490.
